PCSK2: predicted functional interactions
Reactome functional interaction network. Organism: Homo sapiens.

PCSK2 has a predicted functional interaction (classifier score) with SCG5 (0.90).